Pathway: O-Antigen nucleotide sugar biosynthesis - Phaseolus vulgaris (common bean)
KEGG pathway pvu00541
Organism: Phaseolus vulgaris (common bean) (Eukaryotes > Plants > Eudicots > Pea family)
Projected from a reference pathway through KEGG orthologs, so not all of it need apply to this organism.
Class: Metabolism > Glycan biosynthesis and metabolism

## UDP-L-Rha biosynthesis, UDP-Glc => UDP-L-Rha (module M01021, complete in this genome)
Step 1: UDP-glucose => UDP-4-dehydro-6-deoxy-D-glucose. UDP-glucose <=> UDP-4-dehydro-6-deoxy-D-glucose + H2O (R00293, EC 4.2.1.76). Catalysed by UDP-glucose 4,6-dehydratase: 137815427, 137831139, RHM1 (137835214).
Step 2: UDP-4-dehydro-6-deoxy-D-glucose <=> UDP-4-keto-rhamnose (R08704, EC 1.1.1.-, 5.1.3.-). Catalysed by 3,5-epimerase/4-reductase: 137807991, 137811380.
Step 3: UDP-4-keto-rhamnose => UDP-L-rhamnose. UDP-4-keto-rhamnose + NADPH + H+ <=> UDP-L-rhamnose + NADP+ (R08705, EC 1.1.1.-). Catalysed by 3,5-epimerase/4-reductase: 137807991, 137811380.

## GDP-L-Fuc biosynthesis, GDP-Man => GDP-L-Fuc (module M01016, complete in this genome)
Step 1: GDP-mannose => GDP-4-dehydro-6-deoxy-D-mannose. GDP-mannose <=> GDP-4-dehydro-6-deoxy-D-mannose + H2O (R00888, EC 4.2.1.47). Catalysed by GDPmannose 4,6-dehydratase: 137810975.
Step 2: GDP-4-dehydro-6-deoxy-D-mannose => GDP-L-fucose. GDP-L-fucose + NADP+ <=> GDP-4-dehydro-6-deoxy-D-mannose + NADPH + H+ (R05692, EC 1.1.1.271). Catalysed by GDP-L-fucose synthase: 137824192.

## CMP-KDO biosynthesis, ribulose-5P => CMP-KDO (module M00063, partly present)
Step 1: D-Ribulose 5-phosphate <=> D-Arabinose 5-phosphate. D-Arabinose 5-phosphate <=> D-Ribulose 5-phosphate (R01530, EC 5.3.1.13). Catalysed by arabinose-5-phosphate isomerase: SETH3 (137814297).
Step 2: D-Arabinose 5-phosphate => 3-Deoxy-D-manno-octulosonate 8-phosphate. 3-Deoxy-D-manno-octulosonate 8-phosphate + Orthophosphate <=> Phosphoenolpyruvate + D-Arabinose 5-phosphate + H2O (R03254, EC 2.5.1.55). Catalysed by 2-dehydro-3-deoxyphosphooctonate aldolase (KDO 8-P synthase): 137825890.
Step 3: 3-Deoxy-D-manno-octulosonate 8-phosphate => 3-Deoxy-D-manno-octulosonate. Reaction R03350. No gene is listed for this step.
Step 4: 3-Deoxy-D-manno-octulosonate => CMP-3-deoxy-D-manno-octulosonate. CTP + 3-Deoxy-D-manno-octulosonate <=> Diphosphate + CMP-3-deoxy-D-manno-octulosonate (R03351, EC 2.7.7.38). Catalysed by 3-deoxy-manno-octulosonate cytidylyltransferase (CMP-KDO synthetase): CKS (137826713).

## Further reactions
  UDP-glucose => UDP-glucuronate. UDP-glucose + H2O + 2 NAD+ <=> UDP-glucuronate + 2 NADH + 2 H+ (R00286, EC 1.1.1.22). Catalysed by UDPglucose 6-dehydrogenase: UGD1 (137806387), 137809649, 137823873, 137836953.
  D-Mannose 1-phosphate <=> GDP-mannose. GTP + D-Mannose 1-phosphate <=> Diphosphate + GDP-mannose (R00885, EC 2.7.7.13). Catalysed by mannose-1-phosphate guanylyltransferase: 137815018, 137820814, 137823916, 137836836.
  Ferricytochrome b5 => Ferrocytochrome b5. NADH + 2 Ferricytochrome b5 <=> NAD+ + 2 Ferrocytochrome b5 + H+ (R00100, EC 1.6.2.2). Catalysed by cytochrome-b5 reductase: 137807511, CBR (137813785), 137831591.
  D-Glucose 1-phosphate <=> UDP-glucose. UTP + D-Glucose 1-phosphate <=> Diphosphate + UDP-glucose (R00289, EC 2.7.7.64, 2.7.7.9). Catalysed by UTP--glucose-1-phosphate uridylyltransferase: 137820129, 137825762; UDP-sugar pyrophosphorylase: USP (137820402); UTP---glucose-1-phosphate uridylyltransferase: UGP3 (137815094).
  N-Acetyl-alpha-D-glucosamine 1-phosphate => UDP-N-acetyl-alpha-D-glucosamine. UTP + N-Acetyl-alpha-D-glucosamine 1-phosphate <=> Diphosphate + UDP-N-acetyl-alpha-D-glucosamine (R00416, EC 2.7.7.23). Catalysed by UDP-N-acetylglucosamine/UDP-N-acetylgalactosamine diphosphorylase: 137811706.

## Modules complete in this genome
  GDP-L-Fuc biosynthesis, GDP-Man => GDP-L-Fuc (M01016)
  UDP-L-Rha biosynthesis, UDP-Glc => UDP-L-Rha (M01021)
